A KEGG organism pathway
Organism: Saccharothrix syringae (Prokaryotes > Bacteria > Actinomycetota > Saccharothrix)
Projected from a reference pathway through KEGG orthologs, so not all of it need apply to this organism.

Genes:
- EKG83_31105: hypothetical protein [K15868; EC 6.2.1.7]

Compounds on the reference map, across all species:
Cholic acid; Glycocholate; Chenodeoxycholate; Lithocholic acid; Deoxycholic acid; Taurocholate; Chenodeoxycholoyl-CoA; Taurochenodeoxycholate; Glycochenodeoxycholate; Ursodiol; Murideoxycholate; Hyodeoxycholate; Ursocholate; 12-Epideoxycholic acid; alpha-Muricholate; Hyocholate; Vulpecholate; alpha-Phocaecholic acid; beta-Phocaecholate; Bitocholate; Isolithocholate; Isochenodeoxycholate; Isoursodeoxycholate; Allochenodeoxycholate; Avicholate; Haemulcholate; Allodeoxycholate; Ursodeoxycholoyl-CoA; beta-Muricholate; omega-Muricholate; Allocholic acid; 3beta,12alpha-Dihydroxy-5beta-cholanoate; Alloavicholate; Avideoxycholate; Cygnocholate; Lithocholoyl-CoA

Name of this pathway: Secondary bile acid biosynthesis - Saccharothrix syringae
KEGG pathway ssyi00121
Class: Metabolism > Lipid metabolism

The secondary bile acids are derived from the primary bile acids by the enzymatic action of intestinal bacteria through the process of deconjugation and dehydroxylation. The secondary bile acids in humans include deoxycholic acid and lithocholic acid, formed from the 7alpha-dehydroxylation of cholic acid and chenodeoxycholic acid, respectively.
